A KEGG organism pathway
Organism: Snodgrassella alvi (Prokaryotes > Bacteria > Betaproteobacteria > Snodgrassella)
Projected from a reference pathway through KEGG orthologs, so not all of it need apply to this organism.
Only part of this genome's gene assignments is listed here.

Reactions
L-Asparagine => L-Aspartate. L-Asparagine + H2O <=> L-Aspartate + Ammonia (R00485, EC 3.5.1.1). Catalysed by L-asparaginase: SALWKB2_0726.
Glycine <=> L-Serine. 5,10-Methylenetetrahydrofolate + Glycine + H2O <=> Tetrahydrofolate + L-Serine (R00945, EC 2.1.2.1). Catalysed by glycine hydroxymethyltransferase: SALWKB2_0598.

Name of this pathway: Cyanoamino acid metabolism - Snodgrassella alvi
KEGG pathway salv00460
Class: Metabolism > Metabolism of other amino acids
